Organism: Mus musculus (translated from human by orthology)

Regulation collected from pathway and interaction resources:
Signalling regulators without a cited paper, each activates [this gene product]: Dnm2, Sh3gl2 [Wang]
E2f4 (Transcription factor E2F4) regulates transcription of [this gene product] [HTRIdb; PMID 17531812]
Nr1i2 (Nuclear receptor subfamily 1 group I member 2) induces transcription of [this gene product] [HTRI, HTRIdb, DoRothEA confidence D; PMID 19129222]
Binding partners, no direction known: Aagab [HINT, HuRI, IntAct; PMID 33961781, 32296183]; Ap1ar [HPRD, LMPID; PMID 15775984, 19965873]; Ap1b1 [HINT, HPRD, Wang; PMID 33961781, 9733768, 11409905]; [this gene product] [HINT, HPRD; PMID 12042876]; Ap1m2 [HPRD, SPIKE; PMID 10535737, 16189514]; Ap1s1 [HINT, HPRD, SPIKE; PMID 15469849, 9733768, 16189514]; Arf1 [HPRD, SPIKE; PMID 11926829, 16189514]; Clint1 [HINT, HPRD; PMID 12429846, 15758025]; Gga1 [BioGRID, LMPID; PMID 12215646, 14973137]; Rabep1 [HINT, HPRD, Lit-BM-17, SPIKE; PMID 12042876, 12505986, 14665628, 10747088, 11387476, 14973137, 17145710]; Rabgef1 [HPRD, SPIKE; PMID 15143060]; Synrg [HINT, HPRD, LMPID, Lit-BM-17; PMID 10814529, 12042876, 15758025, 9653655, 10477754, 12483220, 10747088]; Syp [HPRD, Lit-BM-17; PMID 12498786]; Ubl7 [HuRI, IntAct; PMID 25416956, 32296183]

Target: Ap1g1
Identifier: Q8CBB7